phylloquinol biosynthesis

Organism: Carica papaya
Source: PapayaCyc enzyme list, placed on PMN pathways by enzyme name (computationally predicted pathway/genome database)

Identifier: PWY-5027
Synonyms: vitamin K1 biosynthesis; phylloquinone biosynthesis
Pathway class: Phylloquinol Biosynthesis; Vitamin Biosynthesis
Part of: superpathway of phylloquinol biosynthesis
Linked pathways: 1,4-dihydroxy-2-naphthoate -> 1,4-dihydroxy-2-naphthoate biosynthesis II (plants); chorismate -> chorismate biosynthesis I
Evidence in the reference record: computational

Summary (from the reference record of this pathway):
General background: Phylloquinone (vitamin K1, 2-methyl-3-phytyl-1,4-naphthoquinone) acts as the electron transfer cofactor A1 of photosystem I (PS I) in higher plants and cyanobacteria. In microbial organisms a very similar compound menaquinone (menaquinol-8 biosynthesis) plays an essential role in several anaerobic electron transport systems [PMID 8626063]. The chemical structure of menaquinone (vitamin K2) exhibits a partly unsaturated predominantly C-40 side chain whereas phylloquinone consists of a mostly saturated, C-20 phytyl side chain [PMID 15686525]. The biosynthesis of phylloquinone was studied in detail in the cyanobacteria Synechocystis sp. PCC 6803 and the genes encoding enzymes of this pathway were identified by comparison with genes encoding enzymes of the menaquinone biosynthetic pathway in Escherichia coli [PMID 8626063]. With the isolation and functional confirmation of the homolog genes in Synechocystis encoding for phytyl transferase, 1,4-dihydroxy-2-naphthoate synthase [PMID 10722690], 2-phytyl-1,4-naphthoquinone methyltransferase [PMID 11772039], SHCHC synthase and o-succinylbenzoic acid-CoA synthase most of the enzymatic steps of the phylloquinone bisoynthesis have been determined and proven to be highly identical with those in the menaquinone biosynthesis. The biosynthesis of certain components of the multienzyme complex PS I of cyanobacteria and plants such as phylloquinone have been found to follow analogous routes including corresponding enzymatic activities which reflects the function and phylogenetic origin of PS I in photosynthetic species. About the pathway: The enzymatic steps involved in the biosynthesis of phylloquinone in cyanobacteria and plants are almost identical to the biosynthetic route leading to the microbial complement menaquinone. However, it has been demonstrated in cell suspensions of Galium mollugo that the formation of the key intermediate 1,4-dihydroxy-2-naphtoate (DHNA) preferably occurs via 4-(2'-carboxyphenyl)-4-oxobutyryl CoA. The o-succinylbenzoate CoA ligase catalyzes the attachment of the CoA to the C1 of the side chain of o-succinylbenzoate (OSB), creating the "aliphatic" variant of o-succinylbenzoate-CoA instead of forming the "aromatic" isomer where the CoA ester is attached to the aromatic carboxyl group. The following reaction, the prenylation of DHNA is the discernible step between phylloquinone and menaquinone biosynthesis. The DHNA phytyltransferase catalyzes the attachment of a C-20 phytyl side chain leading to demethylphylloquinone [PMID 15686525], whereas the microbial DHNA octaprenyltransferase attaches a C-40 side chain forming demethylmenaquinone-8. It has been found that phylloquinone is not absolutely required for efficient electron transfer in PS I [PMID 10722690]. In Synechocystis sp. PCC 6803 benzoquinones such as plastoquinone-9, usually acting as secondary electron acceptor in PS II [PMID 11470786] [PMID 15681848] can efficiently replace phylloquinone in the A1-site of PS I as a one-electron cofactor. However, as shown in an Arabidopsis mutant the deficiency of phylloquinone causes distortions in the thylakoid structure of chloroplasts, may abolish PS I and affects the functionality of PS II [PMID 15686525].

Steps:
1. 1,4-dihydroxy-2-naphthoate + an oxidized electron carrier => 2-carboxy-1,4-naphthoquinone + a reduced two electron carrier (RXN-17066)
   no enzyme is linked to this step in the database
2. 2-carboxy-1,4-naphthoquinone + phytyl diphosphate + H+ => demethylphylloquinone + diphosphate + CO2 (EC 2.5.1.130; RXN-7568)
   enzyme: 1,4-dihydroxy-2-naphthoate phytyltransferase, encoded by EVM.TU.SUPERCONTIG_42.26
3. demethylphylloquinone + NADPH + H+ => demethylphylloquinol + NADP+ (EC 1.6.5.12; RXN-17007)
   enzyme: demethylphylloquinone dehydrogenase, encoded by EVM.TU.SUPERCONTIG_37.37, EVM.TU.SUPERCONTIG_754.3
4. S-adenosyl-L-methionine + demethylphylloquinol => phylloquinol + S-adenosyl-L-homocysteine + H+ (EC 2.1.1.329; RXN-7569)
   enzyme: demethylphylloquinol methyltransferase, encoded by EVM.TU.SUPERCONTIG_69.82, EVM.TU.SUPERCONTIG_80.101

Genes (5): EVM.TU.SUPERCONTIG_42.26, EVM.TU.SUPERCONTIG_37.37, EVM.TU.SUPERCONTIG_754.3, EVM.TU.SUPERCONTIG_69.82, EVM.TU.SUPERCONTIG_80.101
